A KEGG organism pathway
Organism: Streptomonospora nanhaiensis (Prokaryotes > Bacteria > Actinomycetota > Streptomonospora)
Derived from the reference map by orthology, which does not show that the pathway is active here.

[Genes]
  arc (OUQ99_20130): proteasome ATPase [K13527]
  prcA (OUQ99_20025): proteasome subunit alpha [K03432; EC 3.4.25.1]
  prcB (OUQ99_20030): proteasome subunit beta [K03433; EC 3.4.25.1]

Name of this pathway: Proteasome - Streptomonospora nanhaiensis
KEGG pathway snah03050
Class: Genetic Information Processing > Folding, sorting and degradation
